Organism: Olea europaea
Source: MapMan bin assignment (PLAZA 5.0)

Genes assigned to this bin (1):
- Oeu001980.1

MapMan bin: Cell cycle organisation > mitosis and meiosis > meiotic recombination > meiotic crossover > class II interference-insensitive crossover pathway > MUS81-dependent pathway > MUS81-EME1 Holliday junction cleavage heterodimer > component EME1
Identifier: 13.3.5.5.2.1.1.2
Parent bin: Cell cycle organisation > mitosis and meiosis > meiotic recombination > meiotic crossover > class II interference-insensitive crossover pathway > MUS81-dependent pathway > MUS81-EME1 Holliday junction cleavage heterodimer
